# Cell cycle organisation > DNA replication > initiation > GINS DNA replication fork maintenance complex > component PSF3

Organism: Durio zibethinus
Source: MapMan bin assignment (PLAZA 5.0)

Genes assigned to this bin (2):
- Duzib114G0170
- Duzib128G1619

Identifier: 13.2.2.5.3
Parent bin: Cell cycle organisation > DNA replication > initiation > GINS DNA replication fork maintenance complex
